# Cornified envelope formation - Streptomyces vinaceusdrappus
KEGG pathway svq04382
Organism: Streptomyces vinaceusdrappus (Prokaryotes > Bacteria > Actinomycetota > Streptomyces)
Derived from the reference map by orthology, which does not show that the pathway is active here.
Only part of this genome's gene assignments is listed here.
Class: Organismal Systems > Development and regeneration

Genes:
hutH (N6Q81_22170): histidine ammonia-lyase [K01745; EC 4.3.1.3]
